Organism: Alloacidobacterium dinghuense. Proteins placed by automatic annotation (unreviewed entries).

Member: UDP-N-acetylglucosamine diphosphorylase (EC 2.7.7.23); glucosamine-1-phosphate N-acetyltransferase (EC 2.3.1.157). Genes: glmU (H7849_10985, A0A7G8BP96)
  N-acetyl-alpha-D-glucosamine 1-phosphate + UTP + H(+) = UDP-N-acetyl-alpha-D-glucosamine + diphosphate [RHEA:13509]
  alpha-D-glucosamine 1-phosphate + acetyl-CoA = N-acetyl-alpha-D-glucosamine 1-phosphate + CoA + H(+) [RHEA:13725]
Member: UDP-3-O-(3-hydroxymyristoyl)glucosamine N-acyltransferase (EC 2.3.1.191). Genes: lpxD (H7849_07410, A0A7G8BMG9), lpxD (H7849_08865, A0A7G8BN78)
  a UDP-3-O-[(3R)-3-hydroxyacyl]-alpha-D-glucosamine + a (3R)-hydroxyacyl-[ACP] = a UDP-2-N,3-O-bis[(3R)-3-hydroxyacyl]-alpha-D-glucosamine + holo-[ACP] + H(+) [RHEA:53836]
Member: lipid-A-disaccharide synthase (EC 2.4.1.182). Genes: lpxB (H7849_10745, A0A7G8BP52)
  a lipid X + a UDP-2-N,3-O-bis[(3R)-3-hydroxyacyl]-alpha-D-glucosamine = a lipid A disaccharide + UDP + H(+) [RHEA:67828]

Pathway: LPS lipid A biosynthesis (bacterial outer membrane biogenesis) in Alloacidobacterium dinghuense.
